Gut microbiome atlas model msp_1233: Terpenoid backbone biosynthesis
Organism: unclassified RF39 Mollicutes (metagenomic species pangenome msp_1233)
8 reactions.
The model file names no subsystems; reactions are grouped by the subsystem or pathway that their identifiers have in BiGG, VMH, KEGG or MetaCyc, so a group may be only a fragment of its pathway.

1. (R)-Mevalonate:NAD+ oxidoreductase (CoA-acetylating), EC 1.1.1.88
   2 NAD + CoA + Mevalonic acid ⇌ 2 NADH + 2 H+ + HMG-CoA  (cytosol)

2. ATP:(R)-5-phosphomevalonate phosphotransferase, EC 2.7.4.2
   ATP + 5-phosphomevalonate ⇌ ADP + 5-diphosphomevalonate  (cytosol)

3. ATP:(R)-5-diphosphomevalonate carboxy-lyase (dehydrating), EC 4.1.1.33
   ATP + 5-diphosphomevalonate → ADP + Phosphate + CO2 + Isopentenyldiphosphate  (cytosol)

4. Isopentenyl-diphosphate delta3-delta2-isomerase, EC 5.3.3.2
   Isopentenyldiphosphate ⇌ DMAPP  (cytosol)

5. Dimethylallyl-diphosphate:isopentenyl-diphosphate, EC 2.5.1.1, 2.5.1.10, 2.5.1.29
   Isopentenyldiphosphate + DMAPP → PPi + Geranyldiphosphate  (cytosol)

6. Geranyl-diphosphate:isopentenyl-diphosphate geranyltrans-transferase, EC 2.5.1.1, 2.5.1.10, 2.5.1.29
   Isopentenyldiphosphate + Geranyldiphosphate → PPi + Farnesyldiphosphate  (cytosol)

7. Hexaprenyl-pyrophosphate-synthase, EC 2.5.1.83
   3 Isopentenyldiphosphate + Farnesyldiphosphate → 3 PPi + all-trans-Hexaprenyl diphosphate  (cytosol)

8. di-trans,poly-cis-Decaprenyl-diphosphate:isopentenyl-diphosphate, EC 2.5.1.31
   7 Isopentenyldiphosphate + trans,trans,cis-Geranylgeranyl diphosphate → 7 PPi + Bactoprenyl diphosphate  (cytosol)